Organism: Terasakiella SH-1, genome GCF_004564135.1 (Alphaproteobacteria); 9 of 18 orthologous groups of one pathway present.

- GpsA, Glycerol-3-phosphate dehydrogenase (COG0240; EC 1.1.1.94): E4K71_RS16875 (WP_135081570.1, 329 aa)
  (1) sn-glycerol 3-phosphate + NAD(+) = dihydroxyacetone phosphate + NADH + H(+). (2) sn-glycerol 3-phosphate + NADP(+) = dihydroxyacetone phosphate + NADPH + H(+)
- Idi, Isopentenyldiphosphate isomerase (COG1443; EC 5.3.3.2): E4K71_RS11800 (WP_135079809.1, 279 aa)
  isopentenyl diphosphate = dimethylallyl diphosphate
- Dxr, 1-deoxy-D-xylulose 5-phosphate reductoisomerase (COG0743; EC 1.1.1.267): E4K71_RS06720 (WP_135077970.1, 388 aa)
  2-C-methyl-D-erythritol 4-phosphate + NADP(+) = 1-deoxy-D-xylulose 5-phosphate + NADPH + H(+)
- IspA, Geranylgeranyl pyrophosphate synthase (COG0142; EC 2.5.1.10): E4K71_RS04005 (WP_135081973.1, 275 aa), E4K71_RS09710 (WP_135079049.1, 332 aa)
  isopentenyl diphosphate + (2E)-geranyl diphosphate = (2E,6E)-farnesyl diphosphate + diphosphate
- IspD, 2-C-methyl-D-erythritol 4-phosphate cytidylyltransferase (COG1211; EC 2.7.7.60): E4K71_RS06025 (WP_135077729.1, 381 aa)
  2-C-methyl-D-erythritol 4-phosphate + CTP + H(+) = 4-CDP-2-C-methyl-D-erythritol + diphosphate
- IspE, 4-diphosphocytidyl-2-C-methyl-D-erythritol 2-phosphate synthase (COG1947; EC 2.7.1.148): E4K71_RS13895 (WP_135080588.1, 284 aa)
  4-CDP-2-C-methyl-D-erythritol + ATP = 4-CDP-2-C-methyl-D-erythritol 2-phosphate + ADP + H(+)
- IspF, 2-C-methyl-D-erythritol 2,4-cyclodiphosphate synthase (COG0245; EC 4.6.1.12): E4K71_RS06025 (WP_135077729.1, 381 aa)
  4-CDP-2-C-methyl-D-erythritol 2-phosphate = 2-C-methyl-D-erythritol 2,4-cyclic diphosphate + CMP
- IspG, 4-hydroxy-3-methylbut-2-enyl diphosphate synthase IspG/GcpE (COG0821; EC 1.17.7.1;EC 1.17.7.3): E4K71_RS00060 (WP_135074747.1, 369 aa)
  (2E)-4-hydroxy-3-methylbut-2-enyl diphosphate + 2 oxidized [2Fe-2S]-[ferredoxin] + H2O = 2-C-methyl-D-erythritol 2,4-cyclic diphosphate + 2 reduced [2Fe-2S]-[ferredoxin] + H(+); (2E)-4-hydroxy-3-methylbut-2-enyl diphosphate + oxidized [flavodoxin] + H2O + 2 H(+) = 2-C-methyl-D-erythritol 2,4-cyclic diphosphate + reduced [flavodoxin]
- IspH, 4-Hydroxy-3-methylbut-2-enyl diphosphate reductase IspH (COG0761; EC 1.17.7.4): E4K71_RS14575 (WP_135080845.1, 313 aa)
  (1) isopentenyl diphosphate + 2 oxidized [2Fe-2S]-[ferredoxin] + H2O = (2E)-4-hydroxy-3-methylbut-2-enyl diphosphate + 2 reduced [2Fe-2S]-[ferredoxin] + 2 H(+). (2) dimethylallyl diphosphate + 2 oxidized [2Fe-2S]-[ferredoxin] + H2O = (2E)-4-hydroxy-3-methylbut-2-enyl diphosphate + 2 reduced [2Fe-2S]-[ferredoxin] + 2 H(+)
Not found in this genome: GlpA (COG0578), DAK1 (COG2376), GldA (COG0371), PksG (COG3425), HMG1 (COG1257), ERG12 (COG1577), ERG8 (COG3890), MVD1 (COG3407), LldD (COG1304)

Pathway or system: Isoprenoid biosynthesis.
